Organism: Elaeis guineensis
Source: MapMan bin assignment (PLAZA 5.0)

PPP Fe-Zn-dependent families (34):
p5.00_sc00001_p0021, p5.00_sc00001_p0097, p5.00_sc00001_p0179, p5.00_sc00003_p0244, p5.00_sc00004_p0068, p5.00_sc00004_p0253, p5.00_sc00006_p0143, p5.00_sc00008_p0065, p5.00_sc00009_p0005, p5.00_sc00009_p0109, p5.00_sc00017_p0110, p5.00_sc00019_p0037, p5.00_sc00020_p0195, p5.00_sc00025_p0087, p5.00_sc00026_p0077, p5.00_sc00027_p0148, p5.00_sc00028_p0037, p5.00_sc00039_p0161, p5.00_sc00044_p0145, p5.00_sc00071_p0077, p5.00_sc00076_p0044, p5.00_sc00096_p0073, p5.00_sc00103_p0100, p5.00_sc00116_p0032, p5.00_sc00136_p0051,
p5.00_sc00142_p0011, p5.00_sc00166_p0060, p5.00_sc00173_p0030, p5.00_sc00202_p0014, p5.00_sc00212_p0011, p5.00_sc00284_p0013, p5.00_sc00356_p0010, p5.00_sc00367_p0010, p5.00_sc00422_p0003

PPM/PP2C Mn/Mg-dependent families (66):
p5.00_sc00002_p0111, p5.00_sc00099_p0013, p5.00_sc00074_p0010, p5.00_sc00262_p0013, p5.00_sc00005_p0233, p5.00_sc00155_p0012, p5.00_sc01170_p0002, p5.00_sc00003_p0038, p5.00_sc00025_p0109, p5.00_sc00181_p0003, p5.00_sc00050_p0050, p5.00_sc00019_p0187, p5.00_sc00121_p0022, p5.00_sc00177_p0031, p5.00_sc00126_p0034, p5.00_sc00007_p0202, p5.00_sc00264_p0015, p5.00_sc00312_p0011, p5.00_sc00005_p0297, p5.00_sc00823_p0001, p5.00_sc00060_p0122, p5.00_sc00020_p0093, p5.00_sc00023_p0230, p5.00_sc00014_p0111, p5.00_sc00054_p0006,
p5.00_sc00059_p0037, p5.00_sc00033_p0196, p5.00_sc00112_p0040, p5.00_sc00104_p0020, p5.00_sc00008_p0052, p5.00_sc00193_p0009, p5.00_sc00038_p0032, p5.00_sc00001_p0896, p5.00_sc00011_p0183, p5.00_sc00275_p0003, p5.00_sc00044_p0004, p5.00_sc00045_p0089, p5.00_sc00121_p0102, p5.00_sc02806_p0001, p5.00_sc00013_p0202, p5.00_sc00099_p0134, p5.00_sc00009_p0114, p5.00_sc00048_p0052, p5.00_sc00225_p0015, p5.00_sc00018_p0195, p5.00_sc00028_p0045, p5.00_sc00017_p0031, p5.00_sc00069_p0013, p5.00_sc00080_p0044, p5.00_sc00085_p0026,
p5.00_sc00126_p0032, p5.00_sc00269_p0010, p5.00_sc00010_p0026, p5.00_sc00037_p0032, p5.00_sc00045_p0014, p5.00_sc00039_p0113, p5.00_sc00218_p0003, p5.00_sc00070_p0028, p5.00_sc00375_p0014, p5.00_sc00033_p0043, p5.00_sc00263_p0035, p5.00_sc00101_p0015, p5.00_sc00025_p0002, p5.00_sc00031_p0052, p5.00_sc00001_p0029, p5.00_sc00372_p0017

MapMan bin: Protein modification > phosphorylation > protein serine/threonine phosphatase superfamily
Identifier: 18.4.25
Parent bin: Protein modification > phosphorylation
Child terms with annotated genes: Protein modification > phosphorylation > protein serine/threonine phosphatase superfamily > PPP Fe-Zn-dependent phosphatase families (34); Protein modification > phosphorylation > protein serine/threonine phosphatase superfamily > PPM/PP2C Mn/Mg-dependent phosphatase families (66)
